One subsystem of EMBL GEMs Polaribacter atrinae KACC 17473, a genome-scale metabolic model of Polaribacter atrinae KACC 17473: 8 reactions and 5 genes.
The model file names no subsystems; reactions are grouped by the subsystem or pathway that their identifiers have in BiGG, VMH, KEGG or MetaCyc, so a group may be only a fragment of its pathway.

1. Imidazole glycerol 3 phosphate synthase, EC 2.4.2.-, 4.1.3.-, 4.3.2.
   L-Glutamine + 5-[(5-phospho-1-deoxyribulos-1-ylamino)methylideneamino]-1-(5-phosphoribosyl)imidazole-4-carboxamide → 5-Amino-1-(5-Phospho-D-ribosyl)imidazole-4-carboxamide + D-erythro-1-(Imidazol-4-yl)glycerol 3-phosphate + L-Glutamate + 2 H+  (cytosol)
   Genes: WP_068452356.1

2. Imidazolonepropionase, EC 3.5.2, 3.5.2.7
   H2O + 4-Imidazolone-5-propanoate → N-Formimidoyl-L-glutamate  (cytosol)
   Genes: WP_068448582.1

3. Methylmalonate semialdehyde dehydrogenase  acylating
   CoA + NAD+ + S Methylmalonate semialdehyde → CO2 + NADH + Propanoyl-CoA  (cytosol)

4. Phosphoribosyl AMP cyclohydrolase, EC 3.5.4.19
   H+ + H2O + 1-(5-Phosphoribosyl)-AMP → 1-(5-Phosphoribosyl)-5-[(5-phosphoribosylamino)methylideneamino]imidazole-4-carboxamide  (cytosol)
   Genes: WP_068452358.1

5. O succinylhomoserine lyase  methanethiol, EC 4.2.99.9
   O-Succinyl-L-homoserine + Methanethiol → H+ + L-Methionine + Succinate  (cytosol)

6. L methionine S oxide reductase  H2O2
   Hydrogen peroxide + L-Methionine → H2O + L Methionine S oxide  (cytosol)
   Genes: WP_068446871.1

7. L methionine S oxide reductase  trdrd, EC 1.8.4.13, 1.8.4.14
   Reduced thioredoxin + L Methionine S oxide → H2O + L-Methionine + Oxidized thioredoxin  (cytosol)
   Genes: WP_068446871.1

8. Tryptophanase  L cysteine, EC 4.4.1.1, 4.4.1.28, 4.4.1.8
   L-Cysteine + H2O → H+ + Hydrogen sulfide + Ammonium + Pyruvate  (cytosol)
   Genes: WP_068447054.1

Genes: WP_068452356.1, WP_068448582.1, WP_068446871.1, WP_068452358.1, WP_068447054.1

Subsystem: Amino acids and related molecules